Tetrahydrofolylpolyglutamate biosynthesis in Bipolaris maydis ATCC 48331

Class: Cofactor biosynthesis. Proteins placed by automatic annotation (unreviewed entries).

Member: tetrahydrofolate synthase (EC 6.3.2.17). Genes: COCC4DRAFT_126407 (N4XYB3)
  (6S)-5,6,7,8-tetrahydrofolyl-(gamma-L-Glu)(n) + L-glutamate + ATP = (6S)-5,6,7,8-tetrahydrofolyl-(gamma-L-Glu)(n+1) + ADP + phosphate + H(+) [RHEA:10580]
Other members. Genes: COCC4DRAFT_63168 (N4WQQ6)
